Porphyrin metabolism - Comamonas terrigena
KEGG pathway ctez00860
Organism: Comamonas terrigena (Prokaryotes > Bacteria > Betaproteobacteria > Comamonas)
Derived from the reference map by orthology, which does not show that the pathway is active here.
Only part of this genome's gene assignments is listed here.
Class: Metabolism > Metabolism of cofactors and vitamins

Porphyrins are a group of chemical compounds with the backbone ring structure consisting of four linked pyrrole units. Metal complexes of porphyrins, as well as those of corrinoids with the one-carbon shorter ring structure, play important biological roles. They include iron-containing heme, magnesium-containing chlorophyll, nickel-containing coenzyme F430 and cobalt-containing cobamide (such as vitamin B12 coenzyme) as shown in this map.

## Heme biosynthesis, plants and bacteria, glutamate => heme (module M00121, complete in this genome)
Step 1: L-Glutamate => L-Glutamyl-tRNA(Glu). tRNA(Glu) + L-Glutamate + ATP <=> L-Glutamyl-tRNA(Glu) + Diphosphate + AMP (R05578, EC 6.1.1.17). Catalysed by glutamyl-tRNA synthetase: gltX (CT3_26620).
Step 2: L-Glutamyl-tRNA(Glu) => (S)-4-Amino-5-oxopentanoate. L-Glutamyl-tRNA(Glu) + NADPH + H+ <=> (S)-4-Amino-5-oxopentanoate + tRNA(Glu) + NADP+ (R04109, EC 1.2.1.70). Catalysed by glutamyl-tRNA reductase: hemA (CT3_07360).
Step 3: (S)-4-Amino-5-oxopentanoate => 5-Aminolevulinate. 5-Aminolevulinate <=> (S)-4-Amino-5-oxopentanoate (R02272, EC 5.4.3.8). Catalysed by glutamate-1-semialdehyde 2,1-aminomutase: hemL_1 (CT3_09350), hemL_2 (CT3_32050).
Step 4: 5-Aminolevulinate => Porphobilinogen. 2 5-Aminolevulinate <=> Porphobilinogen + 2 H2O (R00036, EC 4.2.1.24). Catalysed by porphobilinogen synthase: hemB (CT3_02240).
Step 5: Porphobilinogen => Hydroxymethylbilane. 4 Porphobilinogen + H2O <=> Hydroxymethylbilane + 4 Ammonia (R00084, EC 2.5.1.61). Catalysed by hydroxymethylbilane synthase: hemC (CT3_08040).
Step 6: Hydroxymethylbilane => Uroporphyrinogen III. Hydroxymethylbilane <=> Uroporphyrinogen III + H2O (R03165, EC 4.2.1.75). Catalysed by uroporphyrinogen-III synthase: CT3_08030.
Step 7: Uroporphyrinogen III => Coproporphyrinogen III. Uroporphyrinogen III <=> Coproporphyrinogen III + 4 CO2 (R03197, EC 4.1.1.37). Catalysed by uroporphyrinogen decarboxylase: hemE (CT3_03760).
Step 8: Coproporphyrinogen III => Protoporphyrinogen IX. Coproporphyrinogen III + Oxygen <=> Protoporphyrinogen IX + 2 CO2 + 2 H2O (R03220, EC 1.3.3.3). Catalysed by coproporphyrinogen III oxidase: hemF (CT3_22700). Alternatively: Coproporphyrinogen III + 2 S-Adenosyl-L-methionine <=> Protoporphyrinogen IX + 2 CO2 + 2 L-Methionine + 2 5'-Deoxyadenosine (R06895, EC 1.3.98.3). Catalysed by oxygen-independent coproporphyrinogen III oxidase: hemN (CT3_29820).
Step 9: Protoporphyrinogen IX => Protoporphyrin. Protoporphyrinogen IX + 3 Acceptor <=> Protoporphyrin + 3 Reduced acceptor (R12605, EC 1.3.99.-). Catalysed by protoporphyrinogen IX oxidase: CT3_02250.
Step 10: Protoporphyrin => Heme. Protoporphyrin + Fe2+ <=> Heme + 2 H+ (R00310, EC 4.98.1.1). Catalysed by protoporphyrin/coproporphyrin ferrochelatase: hemH (CT3_29480).

## Cobalamin biosynthesis, cobyrinate a,c-diamide => cobalamin (module M00122, complete in this genome)
Step 1: Cob(II)yrinate a,c diamide => Adenosyl cobyrinate a,c diamide. 2 ATP + 2 Cob(II)yrinate a,c diamide + [Reduced NADPH---hemoprotein reductase] <=> 2 Triphosphate + 2 Adenosyl cobyrinate a,c diamide + [Oxidized NADPH---hemoprotein reductase] (R12184, EC 2.5.1.17). Catalysed by cob(I)alamin adenosyltransferase: CT3_00380; cob(I)alamin adenosyltransferase: CT3_29680.
Step 2: Adenosyl cobyrinate a,c diamide => Adenosyl cobyrinate hexaamide. Adenosyl cobyrinate a,c diamide + 4 L-Glutamine + 4 ATP + 4 H2O <=> Adenosyl cobyrinate hexaamide + 4 L-Glutamate + 4 Orthophosphate + 4 ADP (R05225, EC 6.3.5.10). Catalysed by adenosylcobyric acid synthase: cobQ (CT3_29640).
Step 3: Adenosyl cobyrinate hexaamide => Adenosyl cobinamide. ATP + Adenosyl cobyrinate hexaamide + (R)-1-Aminopropan-2-ol <=> ADP + Orthophosphate + Adenosyl cobinamide (R07302, EC 6.3.1.10). Catalysed by adenosylcobinamide-phosphate synthase: cobD_1 (CT3_09150), cobD_2 (CT3_29660).
Step 4: Adenosyl cobinamide => Adenosyl cobinamide phosphate. Adenosyl cobinamide + ATP <=> Adenosyl cobinamide phosphate + ADP (R05221, EC 2.7.1.156). Catalysed by adenosylcobinamide kinase / adenosylcobinamide-phosphate guanylyltransferase: cobU (CT3_29730). Alternatively: Adenosyl cobinamide + GTP <=> Adenosyl cobinamide phosphate + GDP (R06558, EC 2.7.1.156). Catalysed by adenosylcobinamide kinase / adenosylcobinamide-phosphate guanylyltransferase: cobU.
  Alternative to steps 3-4: Adenosyl cobyrinate hexaamide => Adenosyl cobinamide phosphate. Adenosyl cobyrinate hexaamide + D-1-Aminopropan-2-ol O-phosphate + ATP <=> Adenosyl cobinamide phosphate + ADP + Orthophosphate (R06529, EC 6.3.1.10). Catalysed by adenosylcobinamide-phosphate synthase: cobD_1, cobD_2.
Step 5: Adenosyl cobinamide phosphate => Adenosine-GDP-cobinamide. Adenosyl cobinamide phosphate + GTP <=> Adenosine-GDP-cobinamide + Diphosphate (R05222, EC 2.7.7.62). Catalysed by adenosylcobinamide kinase / adenosylcobinamide-phosphate guanylyltransferase: cobU.
Step 6: New starting compound: Dimethylbenzimidazole => N1-(5-Phospho-alpha-D-ribosyl)-5,6-dimethylbenzimidazole. Nicotinate D-ribonucleotide + Dimethylbenzimidazole <=> Nicotinate + N1-(5-Phospho-alpha-D-ribosyl)-5,6-dimethylbenzimidazole + H+ (R04148, EC 2.4.2.21). Catalysed by nicotinate-nucleotide--dimethylbenzimidazole phosphoribosyltransferase: cobT (CT3_29620).
Step 7: N1-(5-Phospho-alpha-D-ribosyl)-5,6-dimethylbenzimidazole => alpha-Ribazole. N1-(5-Phospho-alpha-D-ribosyl)-5,6-dimethylbenzimidazole + H2O <=> alpha-Ribazole + Orthophosphate (R04594, EC 3.1.3.73). Catalysed by alpha-ribazole phosphatase: CT3_06090.
Step 8: Adenosine-GDP-cobinamide + alpha-Ribazole => Cobamide coenzyme. Cobamide coenzyme + GMP <=> Adenosine-GDP-cobinamide + alpha-Ribazole (R05223, EC 2.7.8.26). Catalysed by adenosylcobinamide-GDP ribazoletransferase: cobS (CT3_06100).

## Cobalamin biosynthesis, aerobic, uroporphyrinogen III => precorrin 2 => cobyrinate a,c-diamide (module M00925, partly present)
Step 1: Uroporphyrinogen III => Precorrin 2. 2 S-Adenosyl-L-methionine + Uroporphyrinogen III <=> 2 S-Adenosyl-L-homocysteine + Precorrin 2 (R03194, EC 2.1.1.107). Catalysed by uroporphyrin-III C-methyltransferase: cobA_1 (CT3_20800), cobA_2 (CT3_31160); uroporphyrin-III C-methyltransferase: CT3_08020.
Step 2: Precorrin 2 => Precorrin 3A. S-Adenosyl-L-methionine + Precorrin 2 <=> S-Adenosyl-L-homocysteine + Precorrin 3A + H+ (R03948, EC 2.1.1.130). Catalysed by precorrin-2/cobalt-factor-2 C20-methyltransferase: cobI (CT3_21490).
Step 3: Precorrin 3A => Precorrin 3B. Precorrin 3A + Oxygen + NADH + H+ <=> Precorrin 3B + NAD+ + H2O (R05217, EC 1.14.13.83). Catalysed by precorrin-3B synthase: CT3_21510.
Step 4: Precorrin 3B => Precorrin 4. S-Adenosyl-L-methionine + Precorrin 3B <=> S-Adenosyl-L-homocysteine + Precorrin 4 (R05180, EC 2.1.1.131). Catalysed by precorrin-3B C17-methyltransferase / cobalt-factor III methyltransferase: cobJ (CT3_21480).
Step 5: Precorrin 4 => Precorrin 5. S-Adenosyl-L-methionine + Precorrin 4 <=> S-Adenosyl-L-homocysteine + Precorrin 5 (R05181, EC 2.1.1.133). Catalysed by precorrin-4/cobalt-precorrin-4 C11-methyltransferase: cobM (CT3_21440).
Step 6: Precorrin 5 => Precorrin 6X. Precorrin 6X + Acetate + S-Adenosyl-L-homocysteine <=> Precorrin 5 + S-Adenosyl-L-methionine + H2O (R05219, EC 2.1.1.152). Catalysed by precorrin-6A synthase: cobF (CT3_21430).
Step 7: Precorrin 6X => Precorrin 6Y. Precorrin 6Y + NADP+ <=> Precorrin 6X + NADPH + H+ (R05150, EC 1.3.1.54). Catalysed by precorrin-6A/cobalt-precorrin-6A reductase: cobK (CT3_21470).
Step 8: Precorrin 6Y => Precorrin 8X. 2 S-Adenosyl-L-methionine + Precorrin 6Y <=> 2 S-Adenosyl-L-homocysteine + Precorrin 8X + CO2 (R05149, EC 2.1.1.132). Catalysed by precorrin-6B C5,15-methyltransferase / cobalt-precorrin-6B C5,C15-methyltransferase: cobL (CT3_21460).
Step 9: Precorrin 8X <=> Hydrogenobyrinate (R05177, EC 5.4.99.61). Catalysed by precorrin-8X/cobalt-precorrin-8 methylmutase: cobH (CT3_21500).
Step 10: Hydrogenobyrinate => Hydrogenobyrinate a,c diamide. Hydrogenobyrinate + 2 L-Glutamine + 2 ATP + 2 H2O <=> Hydrogenobyrinate a,c diamide + 2 Orthophosphate + 2 L-Glutamate + 2 ADP (R05224, EC 6.3.5.9). Catalysed by cobyrinic acid a,c-diamide synthase: cobB_3 (CT3_29740).
Step 11: Hydrogenobyrinate a,c diamide => Cob(II)yrinate a,c diamide. Hydrogenobyrinate a,c diamide + Cobalt ion + ATP + H2O <=> Cob(II)yrinate a,c diamide + Orthophosphate + ADP + H+ (R05227, EC 6.6.1.2). Catalysed by cobaltochelatase CobN: cobN (CT3_21540).

## Cobalamin biosynthesis, anaerobic, uroporphyrinogen III => sirohydrochlorin => cobyrinate a,c-diamide (module M00924, partly present)
Step 1: Uroporphyrinogen III => Precorrin 2. Reaction R03194 (cobA_1, cobA_2, CT3_08020), as in step 1 of module M00925.
Step 2: Precorrin 2 => Sirohydrochlorin. Reaction R03947.
Step 3: Sirohydrochlorin => Cobalt-sirohydrochlorin. Sirohydrochlorin + Cobalt ion <=> Cobalt-sirohydrochlorin + 2 H+ (R05807, EC 4.99.1.3). Catalysed by sirohydrochlorin cobaltochelatase: CT3_19270.
Step 4: Cobalt-sirohydrochlorin => Cobalt-factor III. Cobalt-sirohydrochlorin + S-Adenosyl-L-methionine <=> Cobalt-factor III + S-Adenosyl-L-homocysteine (R05808, EC 2.1.1.151). Catalysed by precorrin-2/cobalt-factor-2 C20-methyltransferase: cobI.
Step 5: Cobalt-factor III => Cobalt-precorrin 4. S-Adenosyl-L-methionine + Cobalt-factor III + Reduced acceptor <=> S-Adenosyl-L-homocysteine + Cobalt-precorrin 4 + Acceptor (R11580, EC 2.1.1.272). Catalysed by precorrin-3B C17-methyltransferase / cobalt-factor III methyltransferase: cobJ.
Step 6: Cobalt-precorrin 4 => Cobalt-precorrin 5A. Cobalt-precorrin 4 + S-Adenosyl-L-methionine <=> Cobalt-precorrin 5A + S-Adenosyl-L-homocysteine (R05810, EC 2.1.1.271). Catalysed by precorrin-4/cobalt-precorrin-4 C11-methyltransferase: cobM.
Step 7: Cobalt-precorrin 5A => Cobalt-precorrin 5B. Reaction R07772.
Step 8: Cobalt-precorrin 5B => Cobalt-precorrin 6. Reaction R07773.
Step 9: Cobalt-precorrin 6 => Cobalt-dihydro-precorrin 6. Cobalt-precorrin 6 + NADH + H+ <=> Cobalt-dihydro-precorrin 6 + NAD+ (R05812, EC 1.3.1.106). Catalysed by precorrin-6A/cobalt-precorrin-6A reductase: cobK.
Step 10: Cobalt-dihydro-precorrin 6 => Cobalt-precorrin 7. Cobalt-dihydro-precorrin 6 + S-Adenosyl-L-methionine <=> Cobalt-precorrin 7 + S-Adenosyl-L-homocysteine + CO2 (R07774, EC 2.1.1.196). Catalysed by precorrin-6B C5,15-methyltransferase / cobalt-precorrin-6B C5,C15-methyltransferase: cobL.
Step 11: Cobalt-precorrin 7 => Cobalt-precorrin 8. Cobalt-precorrin 7 + S-Adenosyl-L-methionine <=> Cobalt-precorrin 8 + S-Adenosyl-L-homocysteine (R07775, EC 2.1.1.289). Catalysed by precorrin-6B C5,15-methyltransferase / cobalt-precorrin-6B C5,C15-methyltransferase: cobL.
Step 12: Cobalt-precorrin 8 <=> Cobyrinate (R05814, EC 5.4.99.60). Catalysed by precorrin-8X/cobalt-precorrin-8 methylmutase: cobH.
Step 13: Cobyrinate => Cob(II)yrinate a,c diamide. Cobyrinate + 2 L-Glutamine + 2 ATP + 2 H2O <=> Cob(II)yrinate a,c diamide + 2 L-Glutamate + 2 ADP + 2 Orthophosphate (R05815, EC 6.3.5.11). Catalysed by cobyrinic acid a,c-diamide synthase: cobB_3.

## Further reactions
  Coproporphyrin III => Fe-coproporphyrin III. Fe-coproporphyrin III + 2 H+ <=> Coproporphyrin III + Fe2+ (R11329, EC 4.99.1.9). Catalysed by protoporphyrin/coproporphyrin ferrochelatase: hemH.
  Cob(I)yrinate a,c diamide => Adenosyl cobyrinate a,c diamide. Cob(I)yrinate a,c diamide + ATP <=> Adenosyl cobyrinate a,c diamide + Triphosphate (R05220, EC 2.5.1.17). Catalysed by cob(I)alamin adenosyltransferase: CT3_00380; cob(I)alamin adenosyltransferase: CT3_29680.
  Uroporphyrinogen I => Coproporphyrinogen I. Uroporphyrinogen I <=> Coproporphyrinogen I + 4 CO2 (R04972, EC 4.1.1.37). Catalysed by uroporphyrinogen decarboxylase: hemE.
  Protoporphyrin => Magnesium protoporphyrin. ATP + Protoporphyrin + Magnesium cation + H2O <=> ADP + Orthophosphate + Magnesium protoporphyrin + 2 H+ (R03877, EC 6.6.1.1). Catalysed by magnesium chelatase subunit I: CT3_21530.
  Fe2+ => Fe3+. Oxygen + 4 Fe2+ + 4 H+ <=> 4 Fe3+ + 2 H2O (R00078, EC 1.16.3.1). Catalysed by bacterioferritin: bfr (CT3_11860), brf (CT3_14570), CT3_15310.
  Heme => Heme O. Heme + H2O + trans,trans-Farnesyl diphosphate <=> Heme O + Diphosphate (R07411, EC 2.5.1.141). Catalysed by heme o synthase: ctaB (CT3_37200).
  Heme O => Heme A. Heme O + H2O + 2 Acceptor <=> Heme A + 2 Reduced acceptor (R07412, EC 1.17.99.9). Catalysed by heme a synthase: CT3_37190.
  Heme => Biliverdin-IX-delta + Fe2+. Heme + 3 Reduced acceptor + 3 Oxygen <=> Biliverdin-IX-delta + CO + Fe2+ + 3 Acceptor + 3 H2O (R11816, EC 1.14.99.58). Catalysed by heme oxygenase (biliverdin-IX-beta and delta-forming): CT3_23760.
  Heme => Biliverdin-IX-beta + Fe2+. Heme + 3 Reduced acceptor + 3 Oxygen <=> Biliverdin-IX-beta + CO + Fe2+ + 3 Acceptor + 3 H2O (R11817, EC 1.14.99.58). Catalysed by heme oxygenase (biliverdin-IX-beta and delta-forming): CT3_23760.
  Cob(I)alamin => Cobamide coenzyme. ATP + Cob(I)alamin <=> Triphosphate + Cobamide coenzyme (R01492, EC 2.5.1.17). Catalysed by cob(I)alamin adenosyltransferase: CT3_00380; cob(I)alamin adenosyltransferase: CT3_29680.
  Cobinamide => Adenosyl cobinamide. ATP + Cobinamide <=> Triphosphate + Adenosyl cobinamide (R07268, EC 2.5.1.17). Catalysed by cob(I)alamin adenosyltransferase: CT3_00380; cob(I)alamin adenosyltransferase: CT3_29680.

## Modules complete in this genome
  Heme biosynthesis, plants and bacteria, glutamate => heme (M00121)
  Cobalamin biosynthesis, cobyrinate a,c-diamide => cobalamin (M00122)
